L-threonine biosynthesis in Yersinia pestis

Class: Amino-acid biosynthesis. Proteins placed by automatic annotation (unreviewed entries).

Sub-pathway: L-threonine from L-aspartate
Step 1 of 5: aspartate kinase (EC 2.7.2.4). Genes: apk (YPO3719, A0A5P8YK99)
  L-aspartate + ATP = 4-phospho-L-aspartate + ADP [RHEA:23776]
Step 1 of 5: aspartate kinase (EC 2.7.2.4); homoserine dehydrogenase (EC 1.1.1.3). Genes: metL (YPO0116, Q0WKI4), thrA (YP_3723, A0A0H2W986), thrA (YPO0459, A0A5P8YKD6)
  L-aspartate + ATP = 4-phospho-L-aspartate + ADP [RHEA:23776]
  L-homoserine + NAD(+) = L-aspartate 4-semialdehyde + NADH + H(+) [RHEA:15757]
  L-homoserine + NADP(+) = L-aspartate 4-semialdehyde + NADPH + H(+) [RHEA:15761]
Step 2 of 5: aspartate-semialdehyde dehydrogenase (EC 1.2.1.11). Genes: asd (YPO3949, Q9ETB0)
  L-aspartate 4-semialdehyde + phosphate + NADP(+) = 4-phospho-L-aspartate + NADPH + H(+) [RHEA:24284]
Step 5 of 5: threonine synthase (EC 4.2.3.1). Genes: thrC (YPO0461, A0A5P8YKD2)
  O-phospho-L-homoserine + H2O = L-threonine + phosphate [RHEA:10840]

Not placed at a step:
Other members. Genes: lysC2 (YP_3081, A0A2U2GXM4), metL (YP_0118, A0A3G5L376), asd2 (YP_3311, A0AAP0VBW6), thrC (YP_3721, A0AAP0YV89)
